Pathway: Arginine and proline metabolism - Anopheles arabiensis
KEGG pathway aara00330
Organism: Anopheles arabiensis (Eukaryotes > Animals > Insects > Diptera)
The steps and any description are KEGG's general ones. This genome's genes are matched to them by orthology.
Class: Metabolism > Amino acid metabolism

Proline metabolism (module M00972, complete in this genome):
(1) L-Ornithine <=> L-Glutamate 5-semialdehyde. L-Ornithine + 2-Oxoglutarate <=> L-Glutamate 5-semialdehyde + L-Glutamate (R00667, EC 2.6.1.13). Catalysed by ornithine--oxo-acid transaminase: Oat (120893492).
(2) L-Glutamate 5-semialdehyde <=> (S)-1-Pyrroline-5-carboxylate. L-Glutamate 5-semialdehyde <=> (S)-1-Pyrroline-5-carboxylate + H2O (R03314). Non-enzymatic.
(3) (S)-1-Pyrroline-5-carboxylate <=> L-Proline. L-Proline + NAD+ <=> (S)-1-Pyrroline-5-carboxylate + NADH + H+ (R01248, EC 1.5.1.2). Catalysed by pyrroline-5-carboxylate reductase: P5cr (120902859), P5cr-2 (120908402). Alternatively: L-Proline + NADP+ <=> (S)-1-Pyrroline-5-carboxylate + NADPH + H+ (R01251, EC 1.5.1.2). Catalysed by pyrroline-5-carboxylate reductase: P5cr, P5cr-2.
(4) L-Proline => (S)-1-Pyrroline-5-carboxylate. L-Proline + Quinone <=> (S)-1-Pyrroline-5-carboxylate + Hydroquinone (R01253, EC 1.5.5.2). Catalysed by proline dehydrogenase: slgA (120893646).

Proline biosynthesis, glutamate => proline (module M00015, complete in this genome):
(1) L-Glutamate => L-Glutamyl 5-phosphate. ATP + L-Glutamate <=> ADP + L-Glutamyl 5-phosphate (R00239, EC 2.7.2.11). Catalysed by delta-1-pyrroline-5-carboxylate synthetase: P5CS (120893772).
(2) L-Glutamyl 5-phosphate => L-Glutamate 5-semialdehyde. L-Glutamate 5-semialdehyde + Orthophosphate + NADP+ <=> L-Glutamyl 5-phosphate + NADPH + H+ (R03313, EC 1.2.1.41). Catalysed by delta-1-pyrroline-5-carboxylate synthetase: P5CS.
(3) L-Glutamate 5-semialdehyde <=> (S)-1-Pyrroline-5-carboxylate. L-Glutamate 5-semialdehyde <=> (S)-1-Pyrroline-5-carboxylate + H2O (R03314). Non-enzymatic.
(4) (S)-1-Pyrroline-5-carboxylate <=> L-Proline. Reaction R01251 (P5cr, P5cr-2), as in step 3 of module M00972.

Polyamine biosynthesis, arginine => ornithine => putrescine (module M00134, complete in this genome):
(1) L-Arginine => L-Ornithine. L-Arginine + H2O <=> L-Ornithine + Urea (R00551, EC 3.5.3.1). Catalysed by arginase: arg (120904320).
(2) L-Ornithine => Putrescine. L-Ornithine <=> Putrescine + CO2 (R00670, EC 4.1.1.17). Catalysed by ornithine decarboxylase: 120901909, 120902383, 120903950, 120904111, 120904112, 120904237.

GABA biosynthesis, eukaryotes, putrescine => GABA (module M00135, complete in this genome):
(1) Putrescine => N-Acetylputrescine. Reaction R01156. No gene is listed for this step.
(2) N-Acetylputrescine => N4-Acetylaminobutanal. N-Acetylputrescine + H2O + Oxygen <=> N4-Acetylaminobutanal + Ammonia + Hydrogen peroxide (R04025, EC 1.4.3.4). Catalysed by monoamine oxidase: shps (120902590).
(3) N4-Acetylaminobutanal => 4-Acetamidobutanoate. N4-Acetylaminobutanal + NAD+ + H2O <=> 4-Acetamidobutanoate + NADH + H+ (R05050, EC 1.2.1.3). Catalysed by aldehyde dehydrogenase (NAD+): 120896082, 120902300, Aldh (120908490); aldehyde dehydrogenase family 7 member A1: Aldh7A1 (120905741).
(4) 4-Acetamidobutanoate => 4-Aminobutanoate. Reaction R01987. No gene is listed for this step.

Polyamine biosynthesis, arginine => agmatine => putrescine => spermidine (module M00133, partly present):
(1) L-Arginine => Agmatine. Reaction R00566. No gene is listed for this step.
(2) Agmatine => Putrescine. Reaction R01157. No gene is listed for this step.
(3) New starting compound: S-Adenosyl-L-methionine => S-Adenosylmethioninamine. S-Adenosyl-L-methionine + H+ <=> S-Adenosylmethioninamine + CO2 (R00178, EC 4.1.1.50). Catalysed by S-adenosylmethionine decarboxylase: SamDC (120900624).
(4) S-Adenosylmethioninamine + Putrescine => Spermidine. S-Adenosylmethioninamine + Putrescine <=> 5'-Methylthioadenosine + Spermidine (R01920, EC 2.5.1.16). Catalysed by spermidine synthase: SpdS (120903250).

Further reactions:
* L-Glutamate 5-semialdehyde => L-Glutamate. L-Glutamate 5-semialdehyde + NADP+ + H2O <=> L-Glutamate + NADPH + H+ (R13148, EC 1.2.1.88). Catalysed by 1-pyrroline-5-carboxylate dehydrogenase: P5CDh1 (120902650).
* L-Arginine => L-Arginine phosphate. ATP + L-Arginine <=> ADP + L-Arginine phosphate (R00554, EC 2.7.3.3). Catalysed by arginine kinase: 120895895, 120897863.
* L-Arginine => N(omega)-Hydroxyarginine. L-Arginine + Oxygen + NADPH + H+ <=> N(omega)-Hydroxyarginine + NADP+ + H2O (R00558, EC 1.14.13.39). Catalysed by nitric-oxide synthase, brain: Nos (120901512).
* N(omega)-Hydroxyarginine => Nitric oxide. NADPH + 2 N(omega)-Hydroxyarginine + 2 Oxygen + H+ <=> NADP+ + 2 Nitric oxide + 2 L-Citrulline + 2 H2O (R00111, EC 1.14.13.39). Catalysed by nitric-oxide synthase, brain: Nos.
* 4-Aminobutanoate => Homocarnosine. Homocarnosine + H2O <=> 4-Aminobutanoate + L-Histidine (R01992, EC 3.4.13.18). Catalysed by cytosolic nonspecific dipeptidase: Cndp2 (120894521).
* 4-Aminobutyraldehyde => 4-Aminobutanoate. 4-Aminobutyraldehyde + NADP+ + H2O <=> 4-Aminobutanoate + NADPH + H+ (R01986, EC 1.2.1.3). Catalysed by aldehyde dehydrogenase (NAD+): 120896082, 120902300, Aldh; aldehyde dehydrogenase family 7 member A1: Aldh7A1.
* 4-Aminobutyraldehyde => 4-Aminobutanoate. 4-Aminobutyraldehyde + NAD+ + H2O <=> 4-Aminobutanoate + NADH + H+ (R02549, EC 1.2.1.3). Catalysed by aldehyde dehydrogenase (NAD+): 120896082, 120902300, Aldh; aldehyde dehydrogenase family 7 member A1: Aldh7A1.
* Putrescine => N-Acetylputrescine. Acetyl-CoA + Putrescine <=> CoA + N-Acetylputrescine (R01154, EC 2.3.1.57). Catalysed by diamine N-acetyltransferase: 120898610.
* S-Adenosylmethioninamine + Spermidine => Spermine. S-Adenosylmethioninamine + Spermidine <=> 5'-Methylthioadenosine + Spermine (R02869, EC 2.5.1.22). Catalysed by spermine synthase: Sms (120893525).
* Spermine => Spermidine. Spermine + Oxygen + H2O <=> Spermidine + 3-Aminopropanal + Hydrogen peroxide (R09076, EC 1.5.3.16). Catalysed by spermine oxidase: 120895600, 120901176, 120902178, 120902188, 120902194.
* L-Glutamate 5-semialdehyde => L-Glutamate. L-Glutamate 5-semialdehyde + NAD+ + H2O <=> L-Glutamate + NADH + H+ (R00245, EC 1.2.1.88). Catalysed by 1-pyrroline-5-carboxylate dehydrogenase: P5CDh1.
* (S)-1-Pyrroline-5-carboxylate => L-Glutamate. (S)-1-Pyrroline-5-carboxylate + NAD+ + 2 H2O <=> L-Glutamate + NADH + H+ (R00707, EC 1.2.1.88). Catalysed by 1-pyrroline-5-carboxylate dehydrogenase: P5CDh1.
* L-Proline => Hydroxyproline. L-Proline + 2-Oxoglutarate + Oxygen <=> Hydroxyproline + Succinate + CO2 (R01252, EC 1.14.11.2). Catalysed by prolyl 4-hydroxylase: 120895940, 120905066, 120905606.
* L-1-Pyrroline-3-hydroxy-5-carboxylate => Hydroxyproline. Hydroxyproline + NAD+ <=> L-1-Pyrroline-3-hydroxy-5-carboxylate + NADH + H+ (R03291, EC 1.5.1.2). Catalysed by pyrroline-5-carboxylate reductase: P5cr, P5cr-2.
* L-1-Pyrroline-3-hydroxy-5-carboxylate => Hydroxyproline. Hydroxyproline + NADP+ <=> L-1-Pyrroline-3-hydroxy-5-carboxylate + NADPH + H+ (R03293, EC 1.5.1.2). Catalysed by pyrroline-5-carboxylate reductase: P5cr, P5cr-2.
* L-4-Hydroxyglutamate semialdehyde => L-erythro-4-Hydroxyglutamate. L-erythro-4-Hydroxyglutamate + NADH + H+ <=> L-4-Hydroxyglutamate semialdehyde + NAD+ + H2O (R05051, EC 1.2.1.88). Catalysed by 1-pyrroline-5-carboxylate dehydrogenase: P5CDh1.
* L-erythro-4-Hydroxyglutamate => (4R)-4-Hydroxy-2-oxoglutarate. L-erythro-4-Hydroxyglutamate + 2-Oxoglutarate <=> (4R)-4-Hydroxy-2-oxoglutarate + L-Glutamate (R05052, EC 2.6.1.1). Catalysed by aspartate aminotransferase, cytoplasmic: Got1 (120893536); aspartate aminotransferase, mitochondrial: Got2 (120902614).
* L-1-Pyrroline-3-hydroxy-5-carboxylate => L-erythro-4-Hydroxyglutamate. L-1-Pyrroline-3-hydroxy-5-carboxylate + NAD+ + 2 H2O <=> L-erythro-4-Hydroxyglutamate + NADH + H+ (R04444, EC 1.2.1.88). Catalysed by 1-pyrroline-5-carboxylate dehydrogenase: P5CDh1.
* L-1-Pyrroline-3-hydroxy-5-carboxylate => L-erythro-4-Hydroxyglutamate. L-1-Pyrroline-3-hydroxy-5-carboxylate + NADP+ + 2 H2O <=> L-erythro-4-Hydroxyglutamate + NADPH + H+ (R04445, EC 1.2.1.88). Catalysed by 1-pyrroline-5-carboxylate dehydrogenase: P5CDh1.
* D-Proline => 1-Pyrroline-2-carboxylate. D-Proline + Oxygen <=> 1-Pyrroline-2-carboxylate + Hydrogen peroxide (R02894, EC 1.4.3.3). Catalysed by D-amino-acid oxidase: Daao2 (120898509), 120908475.
* Peptide => L-Proline. Peptide + H2O <=> L-Proline + Peptide (R00135, EC 3.4.11.5). Catalysed by cytosol aminopeptidase: 120898267, 120900636, 120905126.

Modules complete in this genome:
* Polyamine biosynthesis, arginine => ornithine => putrescine (M00134)
* GABA biosynthesis, eukaryotes, putrescine => GABA (M00135)
* Proline biosynthesis, glutamate => proline (M00015)
* Proline degradation, proline => glutamate (M00970)
* Proline metabolism (M00972)
